One subsystem of Path2Models BMID000000141272, a genome-scale metabolic model of Nitrosopumilus maritimus (strain SCM1): 9 reactions and 13 genes.
The model assigns no subsystems; reactions are grouped by the KEGG pathway of their KEGG reaction, so a group may be only a fragment of its pathway. Arrows are two-way because the pipeline did not curate directions.

reaction | equation | compartment | EC | gene rule | PMID
L-Phenylalanine:2-oxoglutarate aminotransferase | 2-oxoglutarate + L-phenylalanine ⇌ keto-phenylpyruvate + L-glutamate | intracellular | 2.6.1.1, 2.6.1.24, 2.6.1.42, 2.6.1.5, 2.6.1.57, 2.6.1.58, 2.6.1.60, 2.6.1.7, 2.6.1.9 | hisC [Nmar_1557] or NMAR_RS02925 [Nmar_0546] or NMAR_RS04620 [Nmar_0865] | -
L-phenylalanine:NAD+ oxidoreductase (deaminating) | H2O + NAD(+) + L-phenylalanine ⇌ H(+) + NADH(2-) + NH4(+) + keto-phenylpyruvate | intracellular | 1.4.1.20, 1.4.1.9 | NMAR_RS02925 [Nmar_0546] or NMAR_RS04620 [Nmar_0865] or hisC [Nmar_1557] | -
trans-cinnamate,NADH:oxygen oxidoreductase (2,3-hydroxylating) | H(+) + NADH(2-) + dioxygen + (2E)-3-phenylprop-2-enoate ⇌ (2E)-3-(cis-5,6-dihydroxycyclohexa-1,3-dien-1-yl)prop-2-enoate + NAD(+) | intracellular | 1.14.12.19 | NMAR_RS01640 [Nmar_0308] or NMAR_RS05170 [Nmar_0965] | -
3-phenylpropanoate,NADH:oxygen oxidoreductase (2,3-hydroxylating) | H(+) + NADH(2-) + 3-phenylpropionate + dioxygen ⇌ 3-(cis-5,6-dihydroxycyclohexa-1,3-dienyl)propanoate + NAD(+) | intracellular | 1.14.12.19 | NMAR_RS01640 [Nmar_0308] or NMAR_RS05170 [Nmar_0965] | -
Phenylethylalcohol:NAD+ oxidoreductase | H(+) + NADH(2-) + phenylacetaldehyde ⇌ 2-phenylethanol + NAD(+) | intracellular | 1.1.1.1, 1.1.1.90 | MetaCyc_GI3J_385_MONOMER or MetaCyc_GI3J_544_MONOMER or MetaCyc_GI3J_1110_MONOMER or MetaCyc_GI3J_1226_MONOMER or MetaCyc_GI3J_1609_MONOMER or MetaCyc_GI3J_1666_MONOMER | -
acetaldehyde:NAD+ oxidoreductase (CoA-acetylating) | H(+) + NADH(2-) + acetyl-CoA(4-) ⇌ CoA + acetaldehyde + NAD(+) | intracellular | 1.2.1.10 | MetaCyc_GI3J_1652_MONOMER | -
4-hydroxy-2-oxopentanoate pyruvate-lyase (acetaldehyde-forming) | pyruvate + acetaldehyde ⇌ 4-hydroxy-2-oxopentanoate | intracellular | 4.1.3.39 | NMAR_RS00725 [Nmar_0140] | -
L-Phenylalanine:oxygen oxidoreductase (deaminating) | H2O + dioxygen + L-phenylalanine ⇌ NH4(+) + keto-phenylpyruvate + hydrogen peroxide | intracellular | 1.4.3.2 | NMAR_RS02925 [Nmar_0546] or NMAR_RS04620 [Nmar_0865] or hisC [Nmar_1557] | -
L-phenylalanine:pyruvate aminotransferase | pyruvate + L-phenylalanine ⇌ keto-phenylpyruvate + L-alanine zwitterion | intracellular | 2.6.1.58 | NMAR_RS02925 [Nmar_0546] or NMAR_RS04620 [Nmar_0865] or hisC [Nmar_1557] | -

Genes: NMAR_RS00725, hisC, NMAR_RS02925, NMAR_RS04620, NMAR_RS01640, NMAR_RS05170, MetaCyc_GI3J_385_MONOMER, MetaCyc_GI3J_544_MONOMER, MetaCyc_GI3J_1110_MONOMER, MetaCyc_GI3J_1226_MONOMER, MetaCyc_GI3J_1609_MONOMER, MetaCyc_GI3J_1666_MONOMER, MetaCyc_GI3J_1652_MONOMER

Subsystem: Phenylalanine metabolism